UDP-alpha-D-glucuronate biosynthesis in Kaustia mangrovi

Class: Nucleotide-sugar biosynthesis. Proteins placed by automatic annotation (unreviewed entries).

Sub-pathway: UDP-alpha-D-glucuronate from UDP-alpha-D-glucose
Step 1 of 1: UDP-glucose 6-dehydrogenase (EC 1.1.1.22). Genes: HW532_00210 (A0A7S8C0T3)
  UDP-alpha-D-glucose + 2 NAD(+) + H2O = UDP-alpha-D-glucuronate + 2 NADH + 3 H(+) [RHEA:23596]
